MapMan bin: Nutrient uptake > metal homeostasis > iron > long-distance iron transport > ferric-citrate complex transporter (FRD)
Species: Brachypodium distachyon
Database: MapMan bin assignment (PLAZA 5.0)
Identifier: 25.4.2.5.1
Parent bin: Nutrient uptake > metal homeostasis > iron > long-distance iron transport

Genes assigned to this bin (2):
- LOC100831075 (protein DETOXIFICATION 42)
- LOC100842762 (protein DETOXIFICATION 42)
